D-ribose degradation in Caulobacter radicis

Class: Carbohydrate metabolism. Proteins placed by automatic annotation (unreviewed entries).

Sub-pathway: D-ribose 5-phosphate from beta-D-ribopyranose
Step 2 of 2: ribokinase (EC 2.7.1.15). Genes: rbsK (DDF65_05295, A0A2T9JTK6)
  D-ribose + ATP = D-ribose 5-phosphate + ADP + H(+) [RHEA:13697]
